MapMan bin: Amino acid metabolism > degradation > lysine
Species: Secale cereale
Database: MapMan bin assignment (PLAZA 5.0)
Identifier: 4.2.4
Parent bin: Amino acid metabolism > degradation
Child terms with annotated genes: Amino acid metabolism > degradation > lysine > bifunctional lysine ketoglutarate reductase and saccharopine dehydrogenase (1); Amino acid metabolism > degradation > lysine > piperideine-6-carboxylate dehydrogenase (1); Amino acid metabolism > degradation > lysine > D-2-hydroxyglutarate synthase (1)

Amino acid metabolism > degradation > lysine > bifunctional lysine ketoglutarate reductase and saccharopine dehydrogenase (1):
GWHGASIY033656

Amino acid metabolism > degradation > lysine > piperideine-6-carboxylate dehydrogenase (1):
GWHGASIY026184

Amino acid metabolism > degradation > lysine > D-2-hydroxyglutarate synthase (1):
GWHGASIY002042
